4-aminobutanoate degradation in Zosterops lateralis melanops

Class: Amino-acid degradation. Proteins placed by automatic annotation (unreviewed entries).

Member: succinate-semialdehyde dehydrogenase (NAD(+)) (EC 1.2.1.24); succinate-semialdehyde dehydrogenase [NAD(P)(+)] (EC 1.2.1.16). Genes: ENSZLMG00000004810.1 (A0A8D2P4H3)
  succinate semialdehyde + NAD(+) + H2O = succinate + NADH + 2 H(+) [RHEA:13217]
